Organism: Thermoflexus hugenholtzii, genome GCF_018771565.1 (Chloroflexota); 1 of 25 orthologous groups of one pathway present.

- Fha1, Type VI secretion system component, contains N-terminal FHA domain (COG3456): KNN16_RS06020 (WP_303899970.1, 495 aa)
Not found in this genome: TssA (COG3515), TssB (COG3516), TssC (COG3517), TssD (COG3157), TssE (COG3518), TssF (COG3519), TssG (COG3520), TssI (COG3501), TssJ (COG3521), TssK (COG3522), TssL (COG3455), TssM (COG3523), TssN (COG6047), TssO (COG6048), PAAR (COG4104), TagF (COG3913), TagJ (COG4455), TagO (COG6040), Tai4 (COG6045), Tsi6 (COG6042), Tsi6 (COG6043), TsiV (COG6046), Tae4 (COG6044), VasL (COG6041)

Pathway or system: Type VI secretion system.
